L-cysteine biosynthesis in Melghirimyces algeriensis

Class: Amino-acid biosynthesis. Proteins placed by automatic annotation (unreviewed entries).

Sub-pathway: L-cysteine from L-serine
Step 1 of 2: serine O-acetyltransferase (EC 2.3.1.30). Genes: SAMN06264849_10875 (A0A521E7X5)
  L-serine + acetyl-CoA = O-acetyl-L-serine + CoA [RHEA:24560]
Step 2 of 2: cysteine synthase (EC 2.5.1.47). Genes: SAMN06264849_102223 (A0A521BPJ6), SAMN06264849_108132 (A0A521EA27), SAMN06264849_10929 (A0A521EG26)
  O-acetyl-L-serine + hydrogen sulfide = L-cysteine + acetate [RHEA:14829]
